A KEGG organism pathway
Organism: Hydrogenimonas sp. MAG (Prokaryotes > Bacteria > Campylobacterota > Hydrogenimonas)
Derived from the reference map by orthology, which does not show that the pathway is active here.

Reaction sequence 1 (genes listed for only part of it):
Step 1: Acetyl-CoA + Oxaloacetate <=> Citrate. Citrate + CoA <=> Acetyl-CoA + H2O + Oxaloacetate (R00351, EC 2.3.3.1). Catalysed by citrate synthase: NNO_1376.
Step 2: Citrate <=> cis-Aconitate. Citrate <=> cis-Aconitate + H2O (R01325, EC 4.2.1.3). Catalysed by aconitate hydratase 2 / 2-methylisocitrate dehydratase: NNO_0836.
Step 3: cis-Aconitate <=> Isocitrate. Isocitrate <=> cis-Aconitate + H2O (R01900, EC 4.2.1.3). Catalysed by aconitate hydratase 2 / 2-methylisocitrate dehydratase: NNO_0836.
Step 4: Isocitrate => Glyoxylate. Reaction R00479. No gene is listed for this step.
Step 5: Acetyl-CoA + Glyoxylate => (S)-Malate. Reaction R00472 or R00473 then R10612. No gene is listed for this step.
Step 6: (S)-Malate <=> Oxaloacetate. (S)-Malate + NAD+ <=> Oxaloacetate + NADH + H+ (R00342, EC 1.1.1.37). Catalysed by malate dehydrogenase: NNO_0844.

Further reactions:
  2-Phosphoglycolate => Glycolate. 2-Phosphoglycolate + H2O <=> Glycolate + Orthophosphate (R01334, EC 3.1.3.18). Catalysed by phosphoglycolate phosphatase: NNO_0176, NNO_0583, NNO_1158.
  Glycolate + Oxygen <=> Glyoxylate + Hydrogen peroxide (R00475, EC 1.1.3.15). Catalysed by glycolate dehydrogenase FAD-linked subunit: NNO_0313; glycolate dehydrogenase iron-sulfur subunit: NNO_0369.
  Glycine => L-Serine. 5,10-Methylenetetrahydrofolate + Glycine + H2O <=> Tetrahydrofolate + L-Serine (R00945, EC 2.1.2.1). Catalysed by glycine hydroxymethyltransferase: NNO_0698.
  Glycine => Ammonia. Glycine + Tetrahydrofolate + NAD+ <=> 5,10-Methylenetetrahydrofolate + Ammonia + CO2 + NADH + H+ (R01221, EC 1.4.1.27). Catalysed by dihydrolipoyl dehydrogenase: NNO_1179.
  Formate <=> CO2. Formate + NAD+ <=> H+ + CO2 + NADH (R00519, EC 1.17.1.9). Catalysed by formate dehydrogenase major subunit: NNO_0231.
  Glycolate => Glyoxylate. Glycolate + Acceptor <=> Glyoxylate + Reduced acceptor (R00476, EC 1.1.99.14). Catalysed by glycolate dehydrogenase FAD-linked subunit: NNO_0313; glycolate dehydrogenase iron-sulfur subunit: NNO_0369.
  L-Glutamate => L-Glutamine. ATP + L-Glutamate + Ammonia <=> ADP + Orthophosphate + L-Glutamine (R00253, EC 6.3.1.2). Catalysed by glutamine synthetase: NNO_1899.
  Acetate => Acetyl-CoA. ATP + Acetate + CoA <=> AMP + Diphosphate + Acetyl-CoA (R00235, EC 6.2.1.1). Catalysed by acetyl-CoA synthetase: NNO_1565.
  N-Formylderivatives => Formate. 10-Formyltetrahydrofolate + H2O <=> Formate + Tetrahydrofolate (R00944, EC 3.5.1.10). Catalysed by formyltetrahydrofolate deformylase: NNO_1273.

This pathway is Glyoxylate and dicarboxylate metabolism - Hydrogenimonas sp. MAG.
KEGG pathway hyo00630
Class: Metabolism > Carbohydrate metabolism
